Pyridoxal 5'-phosphate salvage in Dothidotthia symphoricarpi CBS 119687

Class: Cofactor metabolism. Proteins placed by automatic annotation (unreviewed entries).

Other members. Genes: P153DRAFT_367006 (A0A6A6AET0)
